# Atrazine degradation - Paenibacillus macerans
KEGG pathway pmae00791
Organism: Paenibacillus macerans (Prokaryotes > Bacteria > Bacilli > Paenibacillus)
The steps and any description are KEGG's general ones. This genome's genes are matched to them by orthology.
Only part of this genome's gene assignments is listed here.
Class: Metabolism > Xenobiotics biodegradation and metabolism

## Reactions
Urea-1-carboxylate => CO2. Urea-1-carboxylate + H2O <=> 2 CO2 + 2 Ammonia (R00005, EC 3.5.1.54). Catalysed by allophanate hydrolase: atzF (LMZ02_04250).
